Methylglyoxal degradation in Blastomyces parvus

Class: Secondary metabolite metabolism. Proteins placed by automatic annotation (unreviewed entries).

Sub-pathway: (R)-lactate from methylglyoxal
Step 1 of 2: lactoylglutathione lyase (EC 4.4.1.5). Genes: GX51_07612 (A0A2B7WJE3)
  (R)-S-lactoylglutathione = methylglyoxal + glutathione [RHEA:19069]
Step 2 of 2: hydroxyacylglutathione hydrolase (EC 3.1.2.6). Genes: GX51_07837 (A0A2B7WIU4)
  an S-(2-hydroxyacyl)glutathione + H2O = a 2-hydroxy carboxylate + glutathione + H(+) [RHEA:21864]
